Organism: Methyloprofundus sp., genome GCA_016592635.1 (Gammaproteobacteria); 10 of 11 orthologous groups of one pathway present.

- MurA, UDP-N-acetylglucosamine enolpyruvyl transferase (COG0766; EC 2.5.1.7): methR_P0767 (BCG63076.1, 421 aa)
  phosphoenolpyruvate + UDP-N-acetyl-alpha-D-glucosamine = UDP-N-acetyl-3-O-(1-carboxyvinyl)-alpha-D-glucosamine + phosphate
- MurB, UDP-N-acetylmuramate dehydrogenase (COG0812; 1.3.1.98): methR_P3138 (BCG65308.1, 299 aa)
  UDP-N-acetyl-alpha-D-muramate + NADP(+) = UDP-N-acetyl-3-O-(1-carboxyvinyl)-alpha-D-glucosamine + NADPH + H(+)
- MurC, UDP-N-acetylmuramate-alanine ligase (COG0773; EC 6.3.2.8): methR_P3139 (BCG65309.1, 478 aa), methR_P3218 (BCG65386.1, 449 aa)
  UDP-N-acetyl-alpha-D-muramate + L-alanine + ATP = UDP-N-acetyl-alpha-D-muramoyl-L-alanine + ADP + phosphate + H(+)
- MurD, UDP-N-acetylmuramoylalanine-D-glutamate ligase (COG0771; EC 6.3.2.9): methR_P3142 (BCG65312.1, 457 aa)
  UDP-N-acetyl-alpha-D-muramoyl-L-alanine + D-glutamate + ATP = UDP-N-acetyl-alpha-D-muramoyl-L-alanyl-D-glutamate + ADP + phosphate + H(+)
- MurE, UDP-N-acetylmuramyl tripeptide synthase (COG0769; EC 6.3.2.13): methR_P3145 (BCG65315.1, 486 aa)
  UDP-N-acetyl-alpha-D-muramoyl-L-alanyl-D-glutamate + meso-2,6-diaminopimelate + ATP = UDP-N-acetyl-alpha-D-muramoyl-L-alanyl-gamma-D-glutamyl-meso-2,6-diaminopimelate + ADP + phosphate + H(+)
- MurF, UDP-N-acetylmuramyl pentapeptide synthase (COG0770; EC 6.3.2.10): methR_P3144 (BCG65314.1, 454 aa)
  UDP-N-acetyl-alpha-D-muramoyl-L-alanyl-gamma-D-glutamyl-L-lysine + D-alanyl-D-alanine + ATP = UDP-N-acetyl-alpha-D-muramoyl-L-alanyl-gamma-D-glutamyl-L-lysyl-D-alanyl-D-alanine + ADP + phosphate + H(+)
- Rfe, UDP-N-acetylmuramyl pentapeptide phosphotransferase/UDP-N-acetylglucosamine-1-phosphate transferase (COG0472; EC 2.7.8.13): methR_P1481 (BCG63753.1, 536 aa), methR_P3143 (BCG65313.1, 360 aa)
  UDP-N-acetyl-alpha-D-muramoyl-L-alanyl-gamma-D-glutamyl-L-lysyl-D-alanyl-D-alanine + di-trans,octa-cis-undecaprenyl phosphate = Mur2Ac(oyl-L-Ala-gamma-D-Glu-L-Lys-D-Ala-D-Ala)-di-trans,octa-cis-undecaprenyl diphosphate + UMP
- MurG, UDP-N-acetylglucosamine:LPS N-acetylglucosamine transferase (COG0707; EC 2.4.1.227): methR_P3140 (BCG65310.1, 350 aa)
  Mur2Ac(oyl-L-Ala-gamma-D-Glu-L-Lys-D-Ala-D-Ala)-di-trans,octa-cis-undecaprenyl diphosphate + UDP-N-acetyl-alpha-D-glucosamine = beta-D-GlcNAc-(1->4)-Mur2Ac(oyl-L-Ala-gamma-D-Glu-L-Lys-D-Ala-D-Ala)-di-trans,octa-cis-undecaprenyl diphosphate + UDP + H(+)
- DdlA, D-alanine-D-alanine ligase (COG1181; EC 6.3.2.4): methR_P3137 (BCG65307.1, 309 aa)
  2 D-alanine + ATP = D-alanyl-D-alanine + ADP + phosphate + H(+)
- Alr, Alanine racemase (COG0787; EC 5.1.1.1): methR_P3184 (BCG65352.1, 362 aa)
  L-alanine = D-alanine
Not found in this genome: MurI (COG0796)

Pathway or system: Mureine biosynthesis.
